Pyruvate metabolism - Anopheles funestus (African malaria mosquito)
KEGG pathway afun00620
Organism: Anopheles funestus (African malaria mosquito) (Eukaryotes > Animals > Insects > Diptera)
The steps and any description are KEGG's general ones. This genome's genes are matched to them by orthology.
Class: Metabolism > Carbohydrate metabolism

Pyruvate oxidation, pyruvate => acetyl-CoA (module M00307, complete in this genome):
Step 1: Pyruvate + Thiamin diphosphate => 2-(alpha-Hydroxyethyl)thiamine diphosphate. Pyruvate + Thiamin diphosphate <=> 2-(alpha-Hydroxyethyl)thiamine diphosphate + CO2 (R00014, EC 1.2.4.1). Catalysed by pyruvate dehydrogenase E1 component subunit alpha: 125762392, 125770469; pyruvate dehydrogenase E1 component subunit beta: Pdhb (125769915).
Step 2: 2-(alpha-Hydroxyethyl)thiamine diphosphate + Enzyme N6-(lipoyl)lysine <=> [Dihydrolipoyllysine-residue acetyltransferase] S-acetyldihydrolipoyllysine + Thiamin diphosphate (R03270, EC 1.2.4.1). Catalysed by pyruvate dehydrogenase E1 component subunit alpha: 125762392, 125770469; pyruvate dehydrogenase E1 component subunit beta: Pdhb.
Step 3: [Dihydrolipoyllysine-residue acetyltransferase] S-acetyldihydrolipoyllysine <=> Acetyl-CoA + Enzyme N6-(dihydrolipoyl)lysine. Acetyl-CoA + Enzyme N6-(dihydrolipoyl)lysine <=> CoA + [Dihydrolipoyllysine-residue acetyltransferase] S-acetyldihydrolipoyllysine (R02569, EC 2.3.1.12). Catalysed by pyruvate dehydrogenase E2 component (dihydrolipoyllysine-residue acetyltransferase): muc (125766240).
  Alternative to steps 1-3: Pyruvate => Acetyl-CoA. Pyruvate + CoA + NAD+ <=> Acetyl-CoA + CO2 + NADH + H+ (R00209, EC 1.2.1.104). Catalysed by pyruvate dehydrogenase E1 component subunit alpha: 125762392, 125770469; pyruvate dehydrogenase E1 component subunit beta: Pdhb; dihydrolipoyl dehydrogenase: 125767405; pyruvate dehydrogenase E2 component (dihydrolipoyllysine-residue acetyltransferase): muc.
Step 4: Enzyme N6-(dihydrolipoyl)lysine <=> Enzyme N6-(lipoyl)lysine. Enzyme N6-(dihydrolipoyl)lysine + NAD+ <=> Enzyme N6-(lipoyl)lysine + NADH + H+ (R07618, EC 1.8.1.4). Catalysed by dihydrolipoyl dehydrogenase: 125767405.

Further reactions:
  (S)-Malate <=> Pyruvate + CO2. (S)-Malate + NADP+ <=> Pyruvate + CO2 + NADPH + H+ (R00216, EC 1.1.1.40). Catalysed by malate dehydrogenase (oxaloacetate-decarboxylating)(NADP+): Men-b (125761267), Men (125771174).
  Oxaloacetate <=> (S)-Malate. (S)-Malate + NAD+ <=> Oxaloacetate + NADH + H+ (R00342, EC 1.1.1.37). Catalysed by malate dehydrogenase: Mdh1 (125763520); malate dehydrogenase: Mdh2 (125760920).
  Phosphoenolpyruvate => Pyruvate. ATP + Pyruvate <=> ADP + Phosphoenolpyruvate (R00200, EC 2.7.1.40). Catalysed by pyruvate kinase: 125774612.
  Acetyl phosphate => Acetate. Acetyl phosphate + H2O <=> Acetate + Orthophosphate (R00317, EC 3.6.1.7). Catalysed by acylphosphatase: 125763294, 125775197.
  Acetate <=> Acetyl adenylate. ATP + Acetate <=> Diphosphate + Acetyl adenylate (R00316, EC 6.2.1.1). Catalysed by acetyl-CoA synthetase: AcCoAS (125769379).
  Acetyl adenylate <=> Acetyl-CoA. Acetyl adenylate + CoA <=> AMP + Acetyl-CoA (R00236, EC 6.2.1.1). Catalysed by acetyl-CoA synthetase: AcCoAS.
  Acetyl-CoA => Acetoacetyl-CoA. 2 Acetyl-CoA <=> CoA + Acetoacetyl-CoA (R00238, EC 2.3.1.9). Catalysed by acetyl-CoA C-acetyltransferase: Acat2 (125760435), Acat1 (125771648).
  Pyruvate => Oxaloacetate. ATP + Pyruvate + HCO3- <=> ADP + Orthophosphate + Oxaloacetate (R00344, EC 6.4.1.1). Catalysed by pyruvate carboxylase: PCB (125771603).
  Acetyl-CoA => Malonyl-CoA. ATP + Acetyl-CoA + HCO3- <=> ADP + Orthophosphate + Malonyl-CoA (R00742, EC 6.4.1.2). Catalysed by acetyl-CoA carboxylase / biotin carboxylase 1: ACC (125771861).
  Phosphoenolpyruvate => Pyruvate. Nucleoside triphosphate + Pyruvate <=> NDP + Phosphoenolpyruvate (R02320, EC 2.7.1.40). Catalysed by pyruvate kinase: 125774612.
  Oxaloacetate <=> Phosphoenolpyruvate. GTP + Oxaloacetate <=> GDP + Phosphoenolpyruvate + CO2 (R00431, EC 4.1.1.32). Catalysed by phosphoenolpyruvate carboxykinase (GTP): Pepck1 (125762575).
  Oxaloacetate <=> Phosphoenolpyruvate. ITP + Oxaloacetate <=> IDP + Phosphoenolpyruvate + CO2 (R00726, EC 4.1.1.32). Catalysed by phosphoenolpyruvate carboxykinase (GTP): Pepck1.
  (S)-Malate <=> Fumarate. (S)-Malate <=> Fumarate + H2O (R01082, EC 4.2.1.2). Catalysed by fumarate hydratase, class II: 125760903.
  (S)-Lactate <=> Pyruvate. (S)-Lactate + NAD+ <=> Pyruvate + NADH + H+ (R00703, EC 1.1.1.27). Catalysed by L-lactate dehydrogenase: 125772317.
  Ethanol <=> Acetaldehyde. Ethanol + NADP+ <=> Acetaldehyde + NADPH + H+ (R00746, EC 1.1.1.2). Catalysed by alcohol dehydrogenase (NADP+): 125775103.
  Acetaldehyde <=> Acetate. Acetaldehyde + NAD+ + H2O <=> Acetate + NADH + H+ (R00710, EC 1.2.1.3). Catalysed by aldehyde dehydrogenase (NAD+): 125761710, Aldh (125762067), 125766128; aldehyde dehydrogenase family 7 member A1: Aldh7A1 (125772824).
  Ethanol <=> Acetaldehyde. Ethanol + NAD+ <=> Acetaldehyde + NADH + H+ (R00754, EC 1.1.1.1). Catalysed by S-(hydroxymethyl)glutathione dehydrogenase / alcohol dehydrogenase: Fdh (125769651).
  (R)-S-Lactoylglutathione => (R)-Lactate. (R)-S-Lactoylglutathione + H2O <=> Glutathione + (R)-Lactate (R01736, EC 3.1.2.6). Catalysed by hydroxyacylglutathione hydrolase: tzn (125764304).
  (R)-Lactaldehyde <=> Methylglyoxal. (R)-Lactaldehyde + NAD+ <=> Methylglyoxal + NADH + H+ (R02527, EC 1.1.1.79). Catalysed by glyoxylate/hydroxypyruvate reductase: 125762444, 125762445, 125765092.
  (R)-S-Lactoylglutathione <=> Methylglyoxal. (R)-S-Lactoylglutathione <=> Glutathione + Methylglyoxal (R02530, EC 4.4.1.5). Catalysed by lactoylglutathione lyase: Glo1 (125768425).

Other genes on the map:
  125767412: fumarylacetoacetate hydrolase domain-containing protein 2 [K29029; EC 5.3.2.2]

Modules complete in this genome:
  Pyruvate oxidation, pyruvate => acetyl-CoA (M00307)
